Organism: Selaginella moellendorffii
Source: MapMan bin assignment (PLAZA 5.0)

Genes assigned to this bin (2):
- SMO347G0250
- SMO235G0067

MapMan bin: Amino acid metabolism > biosynthesis > pyruvate family > pyruvate-derived amino acids > leucine > isopropylmalate isomerase heterodimer > large subunit
Identifier: 4.1.3.2.5.2.1
Parent bin: Amino acid metabolism > biosynthesis > pyruvate family > pyruvate-derived amino acids > leucine > isopropylmalate isomerase heterodimer
